# Photosynthesis > photophosphorylation > photosystem II > assembly > assembly factor (HCF136)

Organism: Musa acuminata
Source: MapMan bin assignment (PLAZA 5.0)

Genes assigned to this bin (1):
- Ma09_g24250

Identifier: 1.1.1.3.5
Parent bin: Photosynthesis > photophosphorylation > photosystem II > assembly
